Hexose metabolism in Pedobacter cryotolerans

Class: Carbohydrate metabolism. Proteins placed by automatic annotation (unreviewed entries).

Member: aldose 1-epimerase (EC 5.1.3.3). Genes: FA045_14035 (A0A4U1C0B7), FA045_03820 (A0A4U1CDZ8)
  alpha-D-glucose = beta-D-glucose [RHEA:10264]
